One subsystem of KBase model GCF_000340825.1, a genome-scale metabolic model of Candidatus Kinetoplastidibacterium crithidiae TCC036E: 13 reactions and 5 genes.
The model file names no subsystems; reactions are grouped by the subsystem or pathway that their identifiers have in BiGG, VMH, KEGG or MetaCyc, so a group may be only a fragment of its pathway.

1. chorismate:L-glutamine aminotransferase, EC 2.6.1.85
   L-Glutamine + Chorismate <=> L-Glutamate + ADC  (cytosol)
   Genes: CDEE_RS00210 or CDEE_RS00210

2. 7,8-dihydropteroate:L-glutamate ligase (ADP-forming), EC 6.3.2.12, 6.3.2.17
   ATP + L-Glutamate + Dihydropteroate => ADP + Phosphate + H+ + Dihydrofolate  (cytosol)
   Genes: CDEE_RS01655

3. Tetrahydrofolate:L-glutamate gamma-ligase (ADP-forming), EC 6.3.2.17
   ATP + L-Glutamate + Tetrahydrofolate => ADP + Phosphate + H+ + THF-L-glutamate  (cytosol)
   Genes: CDEE_RS01655

4. 4-amino-4-deoxychorismate pyruvate-lyase, EC 4.1.3.38
   ADC => Pyruvate + H+ + ABEE  (cytosol)

5. 2-amino-4-hydroxy-6-hydroxymethyl-7,8-dihydropteridine-diphosphate:4-aminobenzoate 2-amino-4-hydroxydihydropteridine-6-methenyltransferase, EC 2.5.1.15
   ABEE + 2-Amino-4-hydroxy-6-hydroxymethyl-7-8-dihydropteridinediphosphate => PPi + H+ + Dihydropteroate  (cytosol)
   Genes: CDEE_RS00750

6. 2-amino-4-hydroxy-6-hydroxymethyl-7,8-dihydropteridine:4-aminobenzoate 2-amino-4-hydroxydihydropteridine-6-methenyltransferase, EC 2.5.1.15
   ABEE + 6-hydroxymethyl dihydropterin <=> H2O + Dihydropteroate  (cytosol)
   Genes: CDEE_RS00750

7. GTP 8,9-hydrolase, EC 3.5.4.16
   H2O + GTP => Formamidopyrimidine nucleoside triphosphate  (cytosol)
   Genes: CDEE_RS01980

8. formamidopyrimidine nucleoside triphosphate amidohydrolase, EC 3.5.4.16
   H2O + Formamidopyrimidine nucleoside triphosphate <=> Formate + H+ + 2,5-Diaminopyrimidine nucleoside triphosphate  (cytosol)
   Genes: CDEE_RS01980

9. 2,5-Diaminopyrimidine nucleoside triphosphate mutase, EC 3.5.4.16
   2,5-Diaminopyrimidine nucleoside triphosphate <=> 2,5-Diamino-6-(5'-triphosphoryl-3',4'-trihydroxy-2'-oxopentyl)- amino-4-oxopyrimidine  (cytosol)
   Genes: CDEE_RS01980

10. 2-Amino-4-hydroxy-6-(erythro-1,2,3-trihydroxypropyl) dihydropteridine triphosphate hydrolase, EC 3.5.4.16
   2,5-Diamino-6-(5'-triphosphoryl-3',4'-trihydroxy-2'-oxopentyl)- amino-4-oxopyrimidine => H2O + 7,8-Dihydroneopterin 3'-triphosphate  (cytosol)
   Genes: CDEE_RS01980

11. 2-Amino-4-hydroxy-6-(erythro-1,2,3-trihydroxypropyl) dihydropteridine triphosphate phosphohydrolase (alkaline optimum), EC 3.1.3.1
   3 H2O + 7,8-Dihydroneopterin 3'-triphosphate => 3 Phosphate + 3 H+ + Dihydroneopterin  (cytosol)

12. 2-amino-4-hydroxy-6-(D-erythro-1,2,3-trihydroxypropyl)-7,8-dihydropteridine glycolaldehyde-lyase, EC 4.1.2.25
   Dihydroneopterin => Glycolaldehyde + 6-hydroxymethyl dihydropterin  (cytosol)

13. ATP:2-amino-4-hydroxy-6-hydroxymethyl-7,8-dihydropteridine 6'-pyrophosphotransferase, EC 2.7.6.3
   ATP + 6-hydroxymethyl dihydropterin <=> AMP + H+ + 2-Amino-4-hydroxy-6-hydroxymethyl-7-8-dihydropteridinediphosphate  (cytosol)
   Genes: CDEE_RS02910

Genes: CDEE_RS00750, CDEE_RS01980, CDEE_RS02910, CDEE_RS00210, CDEE_RS01655

Subsystem: Folate biosynthesis